A KEGG organism pathway
Organism: Hetaerina americana (American ruby spot damselfly) (Eukaryotes > Animals > Insects > other Insecta)
Projected from a reference pathway through KEGG orthologs, so not all of it need apply to this organism.

Genes
  Ect3 (139698593): (RefSeq) beta-galactosidase [K12309; EC 3.2.1.23]
  139692561: beta-hexosaminidase subunit alpha-like [K12373; EC 3.2.1.52]
  139696308: chitooligosaccharidolytic beta-N-acetylglucosaminidase-like [K12373; EC 3.2.1.52]
  Hexo1 (139696730): (RefSeq) chitooligosaccharidolytic beta-N-acetylglucosaminidase [K12373; EC 3.2.1.52]
  139687448: hexosaminidase D-like [K14459; EC 3.2.1.52]
  139688023: hexosaminidase D-like [K14459; EC 3.2.1.52]
  139690210: hexosaminidase D-like [K14459; EC 3.2.1.52]
  139693846: hexosaminidase D-like isoform X1 [K14459; EC 3.2.1.52]
  alpha-Man-IIb (139694557): (RefSeq) alpha-mannosidase 2 [K01191; EC 3.2.1.24]
  139687111: lysosomal alpha-mannosidase-like isoform X1 [K12311; EC 3.2.1.24]
  139687149: lysosomal alpha-mannosidase-like [K12311; EC 3.2.1.24]
  beta-Man (139697285): (RefSeq) beta-mannosidase [K01192; EC 3.2.1.25]
  ENGase (139690528): (RefSeq) cytosolic endo-beta-N-acetylglucosaminidase isoform X1 [K01227; EC 3.2.1.96]
  Fuca (139692911): (RefSeq) alpha-L-fucosidase [K01206; EC 3.2.1.51]
  139697560: N(4)-(Beta-N-acetylglucosaminyl)-L-asparaginase- like isoform X1 [K01444; EC 3.5.1.26]
  139689588: lysosomal acid glucosylceramidase-like [K01201; EC 3.2.1.45]
  139693100: lysosomal acid glucosylceramidase-like [K01201; EC 3.2.1.45]
  139700964: non-lysosomal glucosylceramidase [K17108; EC 3.2.1.45]

Name of this pathway: Other glycan degradation - Hetaerina americana (American ruby spot damselfly)
KEGG pathway hamr00511
Class: Metabolism > Glycan biosynthesis and metabolism
